DNA replication in Corynebacterium lipophiloflavum DSM 44291

Class: Genetic information processing. Proteins placed by automatic annotation (unreviewed entries).

Member: ribonucleoside-diphosphate reductase (EC 1.17.4.1). Genes: nrdE (HMPREF0298_0958, C0XR88), nrdF (HMPREF0298_0960, C0XR90)
  a 2'-deoxyribonucleoside 5'-diphosphate + [thioredoxin]-disulfide + H2O = a ribonucleoside 5'-diphosphate + [thioredoxin]-dithiol [RHEA:23252]
